Pathway: thyroid hormone signaling pathway
Species: Heterocephalus glaber
Database: Rat Genome Database Pathway Ontology annotations
Description: Thyroid hormone (TH) signaling pathway plays important roles in glucose and lipid metabolism. The TH receptors are nuclear receptors that once activated act as transcription factors. Low levels of TH stimulate the release of thyrotropin-releasing hormone (TRH) from the hypothalamus, in turn stimulating the secretion of thyroid-stimulating hormone (TSH) from the pituitary whose signaling then triggers TH production. TRH, TSH and TH signaling pathways are part of the hypothalamic-pituitary-thyroid (HPT) axis for which TH itself provides a negative regulatory loop.
Identifier: PW:0000501
Synonyms: TH signaling pathway
Parent terms: is a signaling pathway pertinent to the brain and nervous system; is a tyrosine-based hormone signaling pathway
Evidence codes: ISO sequence orthology

Genes annotated directly (1):
- Ncoa6 (nuclear receptor coactivator 6): ISO PMID:10866662
